AMP biosynthesis via salvage pathway in Fadolivirus FV1/VV64

Class: Purine metabolism. Proteins placed by automatic annotation (unreviewed entries).

Sub-pathway: AMP from adenine
Step 1 of 1: adenine phosphoribosyltransferase (EC 2.4.2.7). Genes: Fadolivirus_1_1119 (A0A7D3V945)
  AMP + diphosphate = 5-phospho-alpha-D-ribose 1-diphosphate + adenine [RHEA:16609]
